Organism: Mus musculus (translated from human by orthology)
Evidence: text mining, prediction, high-throughput screens or automatic expansion of pathway diagrams; not curated as such by hand

Text-mined or predicted regulation:
1. Transcription factors without a cited paper, each regulates transcription of [this gene product]: Ctcf [ENCODE-proximal, PAZAR, DoRothEA confidence D]; E2f4, Ets1, Fos, Foxp1, Prdm14, Runx1, Tfap2c, Znf263 [PAZAR, DoRothEA confidence D]; Kdm5b, Klf9, Mbd3, Nfya, Six5, Sp1, Zbtb7a, Znf143 [ReMap, DoRothEA confidence D]; Nfyb [HOCOMOCO, ReMap, DoRothEA confidence C]; Sox2 [JASPAR, PAZAR, DoRothEA confidence C]

Target: Dpf1
Identifier: D3YY44